1,6-anhydro-N-acetylmuramate degradation in Saccharopolyspora spinosa

Class: Amino-sugar metabolism. Proteins placed by automatic annotation (unreviewed entries).

Member: anhydro-N-acetylmuramic acid kinase (EC 2.7.1.170). Genes: anmK (A8926_7779, A0A2N3Y9J2)
  1,6-anhydro-N-acetyl-beta-muramate + ATP + H2O = N-acetyl-D-muramate 6-phosphate + ADP + H(+) [RHEA:24952]
